Organism: Maribacter cobaltidurans B1, genome GCF_002269385.1 (Bacteroidota); 8 of 9 orthologous groups of one pathway present.

- FolE, GTP cyclohydrolase I (COG0302; EC 3.5.4.16): CJ263_RS02835 (WP_094995877.1, 226 aa), CJ263_RS19770 (WP_094998838.1, 199 aa)
- NIF3, GTP cyclohydrolase II (COG0327; EC 3.5.4.16): CJ263_RS14000 (WP_094997848.1, 364 aa)
- PhoA, Alkaline phosphatase (COG1785; EC 3.1.3.1): CJ263_RS05690 (WP_229702460.1, 594 aa)
- FolB, Dihydroneopterin aldolase (COG1539; EC 4.1.2.25): CJ263_RS08245 (WP_094996828.1, 123 aa)
- FolK, 7,8-dihydro-6-hydroxymethylpterin-pyrophosphokinase (COG0801; EC 2.7.6.3): CJ263_RS03940 (WP_094996072.1, 381 aa)
- FolP, Dihydropteroate synthase (COG0294; EC 2.5.1.15): CJ263_RS02745 (WP_094995861.1, 274 aa)
- FolC, Folylpolyglutamate synthase/Dihydrofolate synthase (COG0285; EC 6.3.2.12;EC 6.3.2.17): CJ263_RS12850 (WP_094997639.1, 403 aa)
- FolA, Dihydrofolate reductase (COG0262; EC 1.5.1.3): CJ263_RS13020 (WP_188669482.1, 165 aa)
Not found in this genome: FolE2 (COG1469)

Pathway or system: Folate biosynthesis.
